Gluconeogenesis in Euroglyphus maynei

Class: Carbohydrate biosynthesis. Proteins placed by automatic annotation (unreviewed entries).

Member: triose-phosphate isomerase (EC 5.3.1.1). Genes: BLA29_010079 (A0A1Y3AXW1)
  D-glyceraldehyde 3-phosphate = dihydroxyacetone phosphate [RHEA:18585]
